# Glycolysis / Gluconeogenesis - Sulfonitrofixus jiaomeiensis
KEGG pathway sji00010
Organism: Sulfonitrofixus jiaomeiensis (Prokaryotes > Bacteria > Campylobacterota > Sulfonitrofixus)
Genes are placed on KEGG's reference pathway by orthology. The organism may not use every step.
Only part of this genome's gene assignments is listed here.
Class: Metabolism > Carbohydrate metabolism

Glycolysis (Embden-Meyerhof pathway), glucose => pyruvate (module M00001, complete in this genome):
1) alpha-D-Glucose => alpha-D-Glucose 6-phosphate. ATP + alpha-D-Glucose <=> ADP + alpha-D-Glucose 6-phosphate (R01786, EC 2.7.1.2). Catalysed by glucokinase: glk (WCY20_06685).
2) alpha-D-Glucose 6-phosphate <=> D-Fructose 6-phosphate (R13199, EC 5.3.1.9). Catalysed by glucose-6-phosphate isomerase: WCY20_00345.
3) D-Fructose 6-phosphate => D-Fructose 1,6-bisphosphate. Reaction R00756 or R05805.
4) D-Fructose 1,6-bisphosphate <=> Glycerone phosphate + D-Glyceraldehyde 3-phosphate (R01068, EC 4.1.2.13). Catalysed by fructose-bisphosphate aldolase, class II: fbaA (WCY20_04245).
5) Glycerone phosphate <=> D-Glyceraldehyde 3-phosphate. D-Glyceraldehyde 3-phosphate <=> Glycerone phosphate (R01015, EC 5.3.1.1). Catalysed by triosephosphate isomerase (TIM): WCY20_01540.
6) D-Glyceraldehyde 3-phosphate <=> 3-Phospho-D-glyceroyl phosphate. Reaction R01061 or R01063.
7) 3-Phospho-D-glyceroyl phosphate <=> 3-Phospho-D-glycerate. Reaction R01512.
8) 3-Phospho-D-glycerate <=> 2-Phospho-D-glycerate. 2-Phospho-D-glycerate <=> 3-Phospho-D-glycerate (R01518, EC 5.4.2.12). Catalysed by 2,3-bisphosphoglycerate-independent phosphoglycerate mutase: gpmI (WCY20_11550).
9) 2-Phospho-D-glycerate <=> Phosphoenolpyruvate. 2-Phospho-D-glycerate <=> Phosphoenolpyruvate + H2O (R00658, EC 4.2.1.11). Catalysed by enolase 1/2/3: eno (WCY20_12460).
10) Phosphoenolpyruvate => Pyruvate. ATP + Pyruvate <=> ADP + Phosphoenolpyruvate (R00200, EC 2.7.1.40). Catalysed by pyruvate kinase: pyk (WCY20_04185).

Pyruvate oxidation, pyruvate => acetyl-CoA (module M00307, complete in this genome):
1) Pyruvate + Thiamin diphosphate => 2-(alpha-Hydroxyethyl)thiamine diphosphate. Pyruvate + Thiamin diphosphate <=> 2-(alpha-Hydroxyethyl)thiamine diphosphate + CO2 (R00014, EC 1.2.4.1). Catalysed by pyruvate dehydrogenase E1 component subunit alpha: pdhA (WCY20_12660); pyruvate dehydrogenase E1 component subunit beta: WCY20_12655.
2) 2-(alpha-Hydroxyethyl)thiamine diphosphate + Enzyme N6-(lipoyl)lysine <=> [Dihydrolipoyllysine-residue acetyltransferase] S-acetyldihydrolipoyllysine + Thiamin diphosphate (R03270, EC 1.2.4.1). Catalysed by pyruvate dehydrogenase E1 component subunit alpha: pdhA; pyruvate dehydrogenase E1 component subunit beta: WCY20_12655.
3) [Dihydrolipoyllysine-residue acetyltransferase] S-acetyldihydrolipoyllysine <=> Acetyl-CoA + Enzyme N6-(dihydrolipoyl)lysine. Reaction R02569.
* Alternative to steps 1-3: Pyruvate => Acetyl-CoA. Pyruvate + CoA + NAD+ <=> Acetyl-CoA + CO2 + NADH + H+ (R00209, EC 1.2.1.104). Catalysed by pyruvate dehydrogenase E1 component subunit alpha: pdhA; pyruvate dehydrogenase E1 component subunit beta: WCY20_12655; dihydrolipoyl dehydrogenase: lpdA (WCY20_12680). Alternatively: 2 Reduced ferredoxin + Acetyl-CoA + CO2 + 2 H+ <=> 2 Oxidized ferredoxin + Pyruvate + CoA (R01196, EC 1.2.7.1, 1.2.7.11). Catalysed by 2-oxoglutarate/2-oxoacid ferredoxin oxidoreductase subunit alpha: WCY20_02470; pyruvate-ferredoxin/flavodoxin oxidoreductase: nifJ (WCY20_05395). Alternatively: Pyruvate + CoA + Oxidized flavodoxin <=> Acetyl-CoA + CO2 + Reduced flavodoxin (R10866, EC 1.2.8.1). Catalysed by pyruvate-ferredoxin/flavodoxin oxidoreductase: nifJ.
4) Enzyme N6-(dihydrolipoyl)lysine <=> Enzyme N6-(lipoyl)lysine. Enzyme N6-(dihydrolipoyl)lysine + NAD+ <=> Enzyme N6-(lipoyl)lysine + NADH + H+ (R07618, EC 1.8.1.4). Catalysed by dihydrolipoyl dehydrogenase: lpdA.

Further reactions:
* Oxaloacetate => Phosphoenolpyruvate. ATP + Oxaloacetate <=> ADP + Phosphoenolpyruvate + CO2 (R00341, EC 4.1.1.49). Catalysed by phosphoenolpyruvate carboxykinase (ATP): pckA (WCY20_02190).
* beta-D-Glucose => beta-D-Glucose 6-phosphate. ATP + beta-D-Glucose <=> ADP + beta-D-Glucose 6-phosphate (R01600, EC 2.7.1.2). Catalysed by glucokinase: glk.
* alpha-D-Glucose 6-phosphate <=> beta-D-Glucose 6-phosphate (R02739, EC 5.3.1.9). Catalysed by glucose-6-phosphate isomerase: WCY20_00345.
* alpha-D-Glucose 6-phosphate <=> beta-D-Fructose 6-phosphate (R02740, EC 5.3.1.9). Catalysed by glucose-6-phosphate isomerase: WCY20_00345.
* Acetate => Acetyl-CoA. ATP + Acetate + CoA <=> AMP + Diphosphate + Acetyl-CoA (R00235, EC 6.2.1.1). Catalysed by acetyl-CoA synthetase: acs (WCY20_09970), acsA (WCY20_12665).
* D-Glucose 1-phosphate <=> alpha-D-Glucose 6-phosphate (R00959, EC 5.4.2.2). Catalysed by phosphoglucomutase: pgm (WCY20_00335).

Modules complete in this genome:
* Glycolysis, core module involving three-carbon compounds (M00002)
* Gluconeogenesis, oxaloacetate => fructose-6P (M00003)
* Glycolysis (Embden-Meyerhof pathway), glucose => pyruvate (M00001)
* Pyruvate oxidation, pyruvate => acetyl-CoA (M00307)
